Glycine and Serine Metabolism in Mesoflavibacter zeaxanthinifaciens S86
Subsystem of EMBL GEMs Mesoflavibacter zeaxanthinifaciens S86, a genome-scale metabolic model of Mesoflavibacter zeaxanthinifaciens S86. It holds 8 reactions and 10 genes.
The model file names no subsystems; reactions are grouped by the subsystem or pathway that their identifiers have in BiGG, VMH, KEGG or MetaCyc, so a group may be only a fragment of its pathway.

reaction | equation | compartment | EC | gene rule | PMID
D-serine dehydrogenase | NADP+ + D-Serine <-> 2-Aminomalonate semialdehyde + H+ + NADPH | cytosol | - | WP_029511577.1 | -
L-serine dehydrogenase | NADP+ + L-Serine <-> 2-Aminomalonate semialdehyde + H+ + NADPH | cytosol | 1.1.1.276 | WP_029511577.1 | -
Glycine hydroxymethyltransferase, reversible | L-Serine + 5,6,7,8-Tetrahydrofolate <-> Glycine + H2O + 5,10-Methylenetetrahydrofolate | cytosol | 2.1.2.1 | WP_010518506.1 | -
Glycine C-acetyltransferase | Acetyl-CoA + Glycine <-> L-2-Amino-3-oxobutanoate + CoA | cytosol | 2.3.1.37 | WP_010517180.1 or WP_010519565.1 | -
Glycerate kinase | ATP + (R)-Glycerate -> D-Glycerate 2-phosphate + ADP + H+ | cytosol | 2.7.1.31 | WP_010518139.1 | -
Phosphoglycerate dehydrogenase | 3-Phospho-D-glycerate + NAD+ -> 3-Phosphohydroxypyruvate + H+ + NADH | cytosol | 1.1.1.95 | WP_010517115.1 or WP_010517912.1 or WP_010519467.1 | -
Phosphoserine transaminase | 3-Phosphohydroxypyruvate + L-Glutamate -> 2-Oxoglutarate + O-Phospho-L-serine | cytosol | 2.6.1.52 | WP_010517112.1 | -
L-serine deaminase | L-Serine -> Ammonium + Pyruvate | cytosol | 4.3.1.19 | WP_010516547.1 | -

Genes: WP_029511577.1, WP_010518506.1, WP_010517180.1, WP_010519565.1, WP_010518139.1, WP_010517115.1, WP_010517912.1, WP_010519467.1, WP_010517112.1, WP_010516547.1